Base excision repair - Xenorhabdus griffiniae
KEGG pathway xgr03410
Organism: Xenorhabdus griffiniae (Prokaryotes > Bacteria > Enterobacteria > Xenorhabdus)
Genes are placed on KEGG's reference pathway by orthology. The organism may not use every step.
Only part of this genome's gene assignments is listed here.
Class: Genetic Information Processing > Replication and repair

Base excision repair (BER) is the predominant DNA damage repair pathway for the processing of small base lesions, derived from oxidation and alkylation damages. BER is normally defined as DNA repair initiated by lesion-specific DNA glycosylases and completed by either of the two sub-pathways: short-patch BER where only one nucleotide is replaced and long-patch BER where 2-13 nucleotides are replaced. Each sub-pathway of BER relies on the formation of protein complexes that assemble at the site of the DNA lesion and facilitate repair in a coordinated fashion. This process of complex formation appears to provide an increase in specificity and efficiency to the BER pathway, thereby facilitating the maintenance of genome integrity by preventing the accumulation of highly toxic repair intermediates.

## Genes
* xthA (QL128_09770): exodeoxyribonuclease III [K01142; EC 3.1.11.2]
* nfo (QL128_07530): deoxyribonuclease IV [K01151; EC 3.1.21.2]
* QL128_01030: DNA-3-methyladenine glycosylase I [K01246; EC 3.2.2.20]
* QL128_05475: DNA-3-methyladenine glycosylase 2 [K01247; EC 3.2.2.21]
* ligB (QL128_00985): NAD-dependent DNA ligase LigB [K01972; EC 6.5.1.2]
* ligA (QL128_06645): NAD-dependent DNA ligase LigA [K01972; EC 6.5.1.2]
* polA (QL128_01535): DNA polymerase I [K02335; EC 2.7.7.7]
* mutY (QL128_14610): A/G-specific adenine glycosylase [K03575; EC 3.2.2.31]
* ung (QL128_05965): uracil-DNA glycosylase [K03648; EC 3.2.2.27]
* recJ (QL128_04760): single-stranded-DNA-specific exonuclease RecJ [K07462; EC 3.1.-.-]
* mutM (QL128_20650): bifunctional DNA-formamidopyrimidine glycosylase/DNA-(apurinic or apyrimidinic site) lyase [K10563; EC 3.2.2.23, 4.2.99.18]
* nth (QL128_10030): endonuclease III [K10773; EC 3.2.2.-, 4.2.99.18]
